Protein homeostasis > ubiquitin-proteasome system > membrane-associated protein degradation > ER-associated protein degradation (ERAD) > substrate extraction > membrane protein retrotranslocase (DFM1)
Populus trichocarpa, MapMan bin assignment (PLAZA 5.0)

Identifier: 19.2.4.2.2.2
Parent bin: Protein homeostasis > ubiquitin-proteasome system > membrane-associated protein degradation > ER-associated protein degradation (ERAD) > substrate extraction

Genes assigned to this bin (5):
LOC7484679, Potri.004G233200, LOC18111277, LOC18098403, LOC7458541
